Pathway: Arginine and proline metabolism - Tropheryma whipplei Twist
KEGG pathway twh00330
Organism: Tropheryma whipplei Twist (Prokaryotes > Bacteria > Actinomycetota > Tropheryma)
Projected from a reference pathway through KEGG orthologs, so not all of it need apply to this organism.
Class: Metabolism > Amino acid metabolism

## Reactions
(S)-1-Pyrroline-5-carboxylate <=> L-Proline. L-Proline + NADP+ <=> (S)-1-Pyrroline-5-carboxylate + NADPH + H+ (R01251, EC 1.5.1.2). Catalysed by pyrroline-5-carboxylate reductase: proC (TWT_752).
(S)-1-Pyrroline-5-carboxylate <=> L-Proline. L-Proline + NAD+ <=> (S)-1-Pyrroline-5-carboxylate + NADH + H+ (R01248, EC 1.5.1.2). Catalysed by pyrroline-5-carboxylate reductase: proC.
L-1-Pyrroline-3-hydroxy-5-carboxylate => Hydroxyproline. Hydroxyproline + NAD+ <=> L-1-Pyrroline-3-hydroxy-5-carboxylate + NADH + H+ (R03291, EC 1.5.1.2). Catalysed by pyrroline-5-carboxylate reductase: proC.
L-1-Pyrroline-3-hydroxy-5-carboxylate => Hydroxyproline. Hydroxyproline + NADP+ <=> L-1-Pyrroline-3-hydroxy-5-carboxylate + NADPH + H+ (R03293, EC 1.5.1.2). Catalysed by pyrroline-5-carboxylate reductase: proC.

## Compounds on the reference map, across all species
Peptide; S-Adenosyl-L-methionine; Pyruvate; L-Glutamate; Glyoxylate; L-Arginine; L-Ornithine; Urea; Putrescine; L-Proline; Agmatine; Sarcosine; p-Coumaroyl-CoA; Creatine; Spermidine; 4-Aminobutanoate; Feruloyl-CoA; 5-Aminopentanoate; N-Carbamoylputrescine; L-Aspartate 4-semialdehyde; Nitric oxide; 4-Aminobutyraldehyde; Guanidinoacetate; Spermine; D-Proline; Creatinine; Homocarnosine; 1,3-Diaminopropane; 4-Guanidinobutanoate; N-Carbamoylsarcosine; 5-Amino-2-oxopentanoic acid; S-Adenosylmethioninamine; Hydroxyproline; L-Glutamate 5-semialdehyde; N-Acetyl-L-glutamate 5-semialdehyde; Nopaline; Phosphocreatine; N-Methylhydantoin; 4-Guanidinobutanal; N-Acetylputrescine; 4-Acetamidobutanoate; 4-Guanidinobutanamide; Phosphoguanidinoacetate; L-Glutamyl 5-phosphate; N2-Succinyl-L-arginine; Norspermidine; N2-Succinyl-L-ornithine; 1-Pyrroline-2-carboxylate; 5-Guanidino-2-oxopentanoate; (S)-1-Pyrroline-5-carboxylate; Octopine; L-1-Pyrroline-3-hydroxy-5-carboxylate; trans-3-Hydroxy-L-proline; N-Succinyl-L-glutamate; N-Succinyl-L-glutamate 5-semialdehyde; N(omega)-Hydroxyarginine; N4-Acetylaminobutanal; L-4-Hydroxyglutamate semialdehyde; L-Arginine phosphate; (4R)-4-Hydroxy-2-oxoglutarate; L-erythro-4-Hydroxyglutamate; Feruloylputrescine; gamma-L-Glutamylputrescine; gamma-Glutamyl-gamma-aminobutyraldehyde; 4-(L-gamma-Glutamylamino)butanoate; Carboxyspermidine; Carboxynorspermidine; p-Coumaroylputrescine; cis-3-Hydroxy-L-proline; N1-(3-Aminopropyl)agmatine; N1-[(S)-3-amino-3-carboxypropyl]agmatine

## Related pathways
Citrate cycle (TCA cycle); Arginine biosynthesis; Alanine, aspartate and glutamate metabolism; Glycine, serine and threonine metabolism; Cysteine and methionine metabolism; Lysine degradation; beta-Alanine metabolism; D-Amino acid metabolism; Glutathione metabolism; Glyoxylate and dicarboxylate metabolism; Butanoate metabolism; Pantothenate and CoA biosynthesis
